Phenylalanine metabolism in Turicibacter sanguinis ERR1022280
Subsystem of AGORA2 Turicibacter sanguinis ERR1022280, a genome-scale metabolic model of Turicibacter sanguinis ERR1022280, version 2.01. It holds 7 reactions and 7 genes.

reaction | equation | compartment | EC | gene rule | PMID
DDPA: 3-deoxy-D-arabino-heptulosonate 7-phosphate synthetase | D-Erythrose 4-phosphate + H2O + Phosphoenolpyruvate → 2-Dehydro-3-deoxy-D-arabino-heptonate 7-phosphate + phosphate | cytosol | 4.1.2.15 | unknown gene and ERR1022280.contigs.RAST.CDS.2411 and unknown gene | -
DHQS: 3-dehydroquinate synthase | 2-Dehydro-3-deoxy-D-arabino-heptonate 7-phosphate → 3-Dehydroquinate + phosphate | cytosol | 4.2.3.4 | ERR1022280.contigs.RAST.CDS.2360 | -
DHQTi: 3-dehydroquinate dehydratase, irreversible | 3-Dehydroquinate → 3-Dehydroshikimate + H2O | cytosol | 4.2.1.10 | ERR1022280.contigs.RAST.CDS.2289 | -
SHK3Dr: shikimate dehydrogenase | 3-Dehydroshikimate + H+ + NADPH ⇌ NADP+ + Shikimate | cytosol | 1.1.1.25 | ERR1022280.contigs.RAST.CDS.757 | -
SHKK: shikimate kinase | ATP + Shikimate → ADP + H+ + Shikimate 5-phosphate | cytosol | 2.7.1.71 | ERR1022280.contigs.RAST.CDS.469 | -
PSCVT: 3-phosphoshikimate 1-carboxyvinyltransferase | Phosphoenolpyruvate + Shikimate 5-phosphate ⇌ 5-O-(1-Carboxyvinyl)-3-phosphoshikimate + phosphate | cytosol | 2.5.1.19 | ERR1022280.contigs.RAST.CDS.2361 | -
CHORS: chorismate synthase | 5-O-(1-Carboxyvinyl)-3-phosphoshikimate → chorismate + phosphate | cytosol | 4.2.3.5 | ERR1022280.contigs.RAST.CDS.2359 | -